A KEGG organism pathway
Organism: Planctellipticum variicoloris (Prokaryotes > Bacteria > Planctomycetota > Planctellipticum)
The steps and any description are KEGG's general ones. This genome's genes are matched to them by orthology.

Reactions:
  Phosphatidate => CDP-diacylglycerol. CTP + Phosphatidate <=> Diphosphate + CDP-diacylglycerol (R01799, EC 2.7.7.41). Catalysed by phosphatidate cytidylyltransferase: SH412_001171.
  1,2-Diacyl-sn-glycerol => Phosphatidate. ATP + 1,2-Diacyl-sn-glycerol <=> ADP + Phosphatidate (R02240, EC 2.7.1.107). Catalysed by diacylglycerol kinase (ATP): SH412_000500, SH412_003948.
  1,2-Diacyl-sn-glycerol => Diacylglycerylhomoserine. 1,2-Diacyl-sn-glycerol + S-Adenosyl-L-methionine <=> Diacylglycerylhomoserine + 5'-Methylthioadenosine (R09072). Catalysed by S-adenosylmethionine-diacylglycerol 3-amino-3-carboxypropyl transferase: SH412_004115.
  Diacylglycerylhomoserine => Diacylglyceryl-N,N,N-trimethylhomoserine. Diacylglycerylhomoserine + 3 S-Adenosyl-L-methionine <=> Diacylglyceryl-N,N,N-trimethylhomoserine + 3 S-Adenosyl-L-homocysteine (R09073). Catalysed by S-adenosylmethionine-diacylgycerolhomoserine-N-methlytransferase: SH412_004486.
  sn-Glycero-3-phosphocholine => sn-Glycerol 3-phosphate + Choline. sn-Glycero-3-phosphocholine + H2O <=> Choline + sn-Glycerol 3-phosphate (R01030, EC 3.1.4.46). Catalysed by glycerophosphoryl diester phosphodiesterase: SH412_001652, SH412_004931.
  sn-Glycerol 3-phosphate <=> Glycerone phosphate. sn-Glycerol 3-phosphate + NAD+ <=> Glycerone phosphate + NADH + H+ (R00842, EC 1.1.1.94). Catalysed by glycerol-3-phosphate dehydrogenase (NAD(P)+): SH412_001571.
  1-Acyl-sn-glycerol 3-phosphate => Phosphatidate. Phosphatidate + CoA <=> 1-Acyl-sn-glycerol 3-phosphate + Acyl-CoA (R02241, EC 2.3.1.51). Catalysed by 1-acyl-sn-glycerol-3-phosphate acyltransferase: SH412_001426.
  sn-Glycerol 3-phosphate <=> Glycerone phosphate. sn-Glycerol 3-phosphate + NADP+ <=> Glycerone phosphate + NADPH + H+ (R00844, EC 1.1.1.94). Catalysed by glycerol-3-phosphate dehydrogenase (NAD(P)+): SH412_001571.
  sn-Glycerol 3-phosphate <=> Glycerone phosphate. sn-Glycerol 3-phosphate + FAD <=> Glycerone phosphate + FADH2 (R00848, EC 1.1.5.3). Catalysed by glycerol-3-phosphate dehydrogenase: SH412_000475.
  sn-Glycerol 3-phosphate => 1-Acyl-sn-glycerol 3-phosphate. Acyl phosphate + sn-Glycerol 3-phosphate <=> 1-Acyl-sn-glycerol 3-phosphate + Orthophosphate (R12241, EC 2.3.1.275). Catalysed by acyl phosphate:glycerol-3-phosphate acyltransferase: plsY (SH412_000578).
  Ethanolamine <=> Acetaldehyde. Ethanolamine <=> Acetaldehyde + Ammonia (R00749, EC 4.3.1.7). Catalysed by ethanolamine ammonia-lyase large subunit: SH412_000596; ethanolamine ammonia-lyase small subunit: eutC (SH412_000597).
  sn-Glycero-3-phosphoethanolamine => Ethanolamine + sn-Glycerol 3-phosphate. sn-Glycero-3-phosphoethanolamine + H2O <=> Ethanolamine + sn-Glycerol 3-phosphate (R01470, EC 3.1.4.46). Catalysed by glycerophosphoryl diester phosphodiesterase: SH412_001652, SH412_004931.
  2-Acyl-sn-glycero-3-phosphoethanolamine => Phosphatidylethanolamine. Acyl-[acyl-carrier protein] + 2-Acyl-sn-glycero-3-phosphoethanolamine <=> Acyl-carrier protein + Phosphatidylethanolamine (R04864, EC 2.3.1.40). Catalysed by acyl-[acyl-carrier-protein]-phospholipid O-acyltransferase / long-chain-fatty-acid--[acyl-carrier-protein] ligase: SH412_003668.
  CDP-diacylglycerol => Phosphatidylglycerophosphate. CDP-diacylglycerol + sn-Glycerol 3-phosphate <=> CMP + Phosphatidylglycerophosphate (R01801, EC 2.7.8.5). Catalysed by CDP-diacylglycerol---glycerol-3-phosphate 3-phosphatidyltransferase: pgsA (SH412_001800), SH412_004903.
  Phosphatidylglycerol => Cardiolipin. 2 Phosphatidylglycerol <=> Cardiolipin + Glycerol (R07390, EC 2.7.8.-). Catalysed by cardiolipin synthase A/B: cls (SH412_001940), cls (SH412_004714).

Other genes on the map:
  SH412_001757: lysophospholipase [K01048; EC 3.1.1.5]

The pathway described above: Glycerophospholipid metabolism - Planctellipticum variicoloris
KEGG pathway pvar00564
Class: Metabolism > Lipid metabolism
